Prephenate biosynthesis in Salinimonas sediminis

Class: Metabolic intermediate biosynthesis. Proteins placed by automatic annotation (unreviewed entries).

Sub-pathway: prephenate from chorismate
Step 1 of 1: chorismate mutase (EC 5.4.99.5); prephenate dehydratase (EC 4.2.1.51). Genes: D0Y50_05790 (A0A346NK78)
  chorismate = prephenate [RHEA:13897]
  prephenate + H(+) = 3-phenylpyruvate + CO2 + H2O [RHEA:21648]

Not placed at a step:
Other members. Genes: D0Y50_05785 (A0A346NK77)
